EMBL GEMs Comamonas badia DSM 17552: Lipopolysaccharide Biosynthesis / Recycling
Organism: Comamonas badia DSM 17552
21 reactions and 16 genes.
The model file names no subsystems; reactions are grouped by the subsystem or pathway that their identifiers have in BiGG, VMH, KEGG or MetaCyc, so a group may be only a fragment of its pathway.

- D-Arabinose 5-phosphate + H2O + Phosphoenolpyruvate -> 3-Deoxy-D-manno-octulosonate 8-phosphate + Phosphate in the cytosol. 3-deoxy -D-manno-octulosonic -acid 8-phosphate synthase (EC 2.5.1.55), encoded by WP_024537388.1.
- H2O + 3-Deoxy-D-manno-octulosonate 8-phosphate -> 3-Deoxy-D-manno-2-octulosonate + Phosphate in the cytosol. 3-deoxy-manno-octulosonate-8-phosphatase (EC 3.1.3.45), encoded by WP_024538274.1.
- CTP + 3-Deoxy-D-manno-2-octulosonate -> CMP-3-deoxy-D-manno-octulosonate + Diphosphate in the cytosol. 3-deoxy-manno-octulosonate cytidylyltransferase (EC 2.7.7.38), encoded by WP_024539848.1.
- CMP-3-deoxy-D-manno-octulosonate + 2,3,2'3'-Tetrakis(beta-hydroxymyristoyl)-D-glucosaminyl-1,6-beta-D-glucosamine 1,4'-bisphosphate -> CMP + H+ + KDO-lipid IV(A) in the cytosol. 3-deoxy-D-manno-octulosonic acid transferase (EC 2.4.99.12), encoded by WP_024537220.1.
- CMP-3-deoxy-D-manno-octulosonate + KDO-lipid IV(A) -> CMP + H+ + KDO(2)-lipid IV(A) in the cytosol. 3-deoxy-D-manno-octulosonic acid transferase (EC 2.4.99.13), encoded by WP_024537220.1.
- Dodecanoyl-ACP (n-C12:0ACP) + KDO(2)-lipid IV(A) -> Acyl carrier protein + KDO(2)-lipid IV(A) with laurate in the cytosol. Endotoxin Synthesis (lauroyl transferase) (EC 2.3.1.241), encoded by WP_024539326.1 or WP_024539327.1.
- (R)-3-Hydroxytetradecanoyl-[acyl-carrier protein] + UDP-N-acetyl-D-glucosamine <-> Acyl carrier protein + UDP-3-O-(3-hydroxytetradecanoyl)-N-acetylglucosamine in the cytosol. UDP-N-acetylglucosamine acyltransferase (EC 2.3.1.129), encoded by WP_024538048.1 or (WP_003058049.1 and WP_024538048.1).
- H2O + UDP-3-O-(3-hydroxytetradecanoyl)-N-acetylglucosamine -> Acetate + UDP-3-O-(3-hydroxytetradecanoyl)-D-glucosamine in the cytosol. UDP-3-O-acetylglucosamine deacetylase (EC 3.5.1.108), encoded by WP_024539038.1.
- (R)-3-Hydroxytetradecanoyl-[acyl-carrier protein] + UDP-3-O-(3-hydroxytetradecanoyl)-D-glucosamine -> Acyl carrier protein + H+ + UDP-2,3-bis(3-hydroxytetradecanoyl)glucosamine in the cytosol. UDP-3-O-(3-hydroxymyristoyl)glucosamine acyltransferase (EC 2.3.1.191), encoded by WP_024538050.1.
- 2,3-Bis(3-hydroxytetradecanoyl)-beta-D-glucosaminyl 1-phosphate + UDP-2,3-bis(3-hydroxytetradecanoyl)glucosamine -> H+ + Lipid A Disaccharide + UDP in the cytosol. Lipid A disaccaride synthase (EC 2.4.1.182), encoded by WP_024538047.1.
- ATP + Lipid A Disaccharide -> ADP + H+ + 2,3,2'3'-Tetrakis(beta-hydroxymyristoyl)-D-glucosaminyl-1,6-beta-D-glucosamine 1,4'-bisphosphate in the cytosol. Tetraacyldisaccharide 4'kinase (EC 2.7.1.130), encoded by WP_024539850.1.
- H2O + UDP-2,3-bis(3-hydroxytetradecanoyl)glucosamine -> 2 H+ + 2,3-Bis(3-hydroxytetradecanoyl)-beta-D-glucosaminyl 1-phosphate + UMP in the cytosol. UDP-sugar hydrolase (EC 3.6.1.54), encoded by WP_024539235.1.
- KDO(2)-lipid IV(A) with laurate + Myristoyl-ACP (n-C14:0ACP) -> Acyl carrier protein + KDO(2)-lipid (A) in the cytosol. Endotoxin Synthesis (myristoyl transferase) (EC 2.3.1.243), no gene assigned.
- ATP [cytosol] + H2O [cytosol] + KDO(2)-lipid (A) [cytosol] -> ADP [cytosol] + H+ [cytosol] + Phosphate [cytosol] + KDO(2)-lipid (A) [periplasm]. Lipid A transport via ABC system (periplasm), encoded by WP_024539042.1 or WP_024539370.1.
- ATP [cytosol] + H2O [cytosol] + KDO(2)-lipid (A) [periplasm] -> ADP [cytosol] + H+ [cytosol] + Phosphate [cytosol] + KDO(2)-lipid (A) [extracellular space]. Lipid A transport via ABC system (periplasm to extracellular), no gene assigned.
- KDO(2)-lipid (A) + Phosphatidylethanolamine (dioctadec-11-enoyl, n-C18:1) -> 1,2-Diacyl-sn-glycerol (dioctadec-11-enoyl, n-C18:1) + Phosphoethanolamine KDO(2)-lipid (A) in the periplasm. Phosphoethanolamine transferase (c-C16:1), encoded by WP_024537076.1.
- Phosphoethanolamine KDO(2)-lipid (A) [periplasm] -> Phosphoethanolamine KDO(2)-lipid (A) [extracellular space]. Phosphoethanolamine lipid A transport via vector (periplasm to extracellular), no gene assigned.
- Cis-hexadec-9-enoyl-[acyl-carrier protein] (n-C16:1) + KDO(2)-lipid IV(A) -> Acyl carrier protein + KDO(2)-lipid IV(A) with palmitoleoyl in the cytosol. Endotoxin Synthesis (palmitoleoyl ACP), encoded by WP_024539326.1.
- KDO(2)-lipid IV(A) with palmitoleoyl + Myristoyl-ACP (n-C14:0ACP) -> Acyl carrier protein + Cold adapted KDO(2)-lipid (A) in the cytosol. Endotoxin Synthesis (myristoyl transferase), no gene assigned.
- ATP [cytosol] + H2O [cytosol] + Cold adapted KDO(2)-lipid (A) [cytosol] -> ADP [cytosol] + H+ [cytosol] + Phosphate [cytosol] + Cold adapted KDO(2)-lipid (A) [periplasm]. Lipid (cold) A transport via ABC system (periplasm), encoded by WP_024539370.1.
- Cold adapted KDO(2)-lipid (A) [periplasm] -> Cold adapted KDO(2)-lipid (A) [extracellular space]. Cold lipid A transport via vector (periplasm to extracellular), no gene assigned.